# Phenylalanine metabolism - Tenacibaculum polynesiense
KEGG pathway tpoy00360
Organism: Tenacibaculum polynesiense (Prokaryotes > Bacteria > Bacteroidota > Tenacibaculum)
Genes are placed on KEGG's reference pathway by orthology. The organism may not use every step.
Only part of this genome's gene assignments is listed here.
Class: Metabolism > Amino acid metabolism

Reactions:
5-Carboxy-2-pentenoyl-CoA => (3S)-3-Hydroxyadipyl-CoA. 5-Carboxy-2-pentenoyl-CoA + H2O <=> (3S)-3-Hydroxyadipyl-CoA (R06942, EC 4.2.1.17). Catalysed by enoyl-CoA hydratase: echA (T19A14A_2127).
Phenylpyruvate <=> L-Phenylalanine. L-Phenylalanine + 2-Oxoglutarate <=> Phenylpyruvate + L-Glutamate (R00694, EC 2.6.1.1, 2.6.1.9). Catalysed by aspartate aminotransferase: T19A14A_0390; histidinol-phosphate aminotransferase: hisC (T19A14A_2250).
L-Phenylalanine => 2-Phenylacetamide. L-Phenylalanine + Oxygen <=> 2-Phenylacetamide + CO2 (R00698, EC 1.11.1.21). Catalysed by catalase-peroxidase: katG (T19A14A_2986).
